MapMan bin: Protein homeostasis > proteolysis > serine-type peptidase activities > S16-class protease (LON)
Species: Chenopodium quinoa
Database: MapMan bin assignment (MapMan store resource 546)
Identifier: 19.4.2.4
Parent bin: Protein homeostasis > proteolysis > serine-type peptidase activities

Genes assigned to this bin (10):
- aur62034542-ra
- aur62018794-ra
- aur62007207-ra
- aur62041963-ra
- aur62041959-ra
- aur62009234-ra
- aur62021627-ra
- aur62006755-ra
- aur62000399-ra
- aur62008466-ra
